A KEGG organism pathway
Organism: Lutibacter profundi (Prokaryotes > Bacteria > Bacteroidota > Lutibacter)
The steps and any description are KEGG's general ones. This genome's genes are matched to them by orthology.

## Reaction sequence 1 (genes listed for only part of it)
1. 3-Phospho-D-glycerate => 3-Phosphonooxypyruvate. 3-Phospho-D-glycerate + NAD+ <=> 3-Phosphonooxypyruvate + NADH + H+ (R01513, EC 1.1.1.95). Catalysed by D-3-phosphoglycerate dehydrogenase / 2-oxoglutarate reductase: Lupro_01395, Lupro_07730.
2. 3-Phosphonooxypyruvate => O-Phospho-L-serine. O-Phospho-L-serine + 2-Oxoglutarate <=> 3-Phosphonooxypyruvate + L-Glutamate (R04173, EC 2.6.1.52). Catalysed by phosphoserine aminotransferase: Lupro_01400.
3. O-Phospho-L-serine => L-Serine. Reaction R00582. No gene is listed for this step.

## Reaction sequence 2 (genes listed for only part of it)
1. Formaldehyde => Glycerone. Reaction R01440. No gene is listed for this step.
2. Glycerone => Glycerone phosphate. Reaction R01011. No gene is listed for this step.
3. Glycerone phosphate <=> D-Fructose 1,6-bisphosphate. D-Fructose 1,6-bisphosphate <=> Glycerone phosphate + D-Glyceraldehyde 3-phosphate (R01068, EC 4.1.2.13). Catalysed by fructose-bisphosphate aldolase, class II: Lupro_11190.
4. D-Fructose 1,6-bisphosphate => D-Fructose 6-phosphate. D-Fructose 1,6-bisphosphate + H2O <=> D-Fructose 6-phosphate + Orthophosphate (R00762, EC 3.1.3.11). Catalysed by fructose-1,6-bisphosphatase I: Lupro_07755.

## Further reactions
- Glycine => L-Serine. 5,10-Methylenetetrahydrofolate + Glycine + H2O <=> Tetrahydrofolate + L-Serine (R00945, EC 2.1.2.1). Catalysed by glycine hydroxymethyltransferase: glyA (Lupro_01850).
- 2-Phospho-D-glycerate <=> Phosphoenolpyruvate. 2-Phospho-D-glycerate <=> Phosphoenolpyruvate + H2O (R00658, EC 4.2.1.11). Catalysed by enolase 1/2/3: eno (Lupro_04940).
- Phosphoenolpyruvate => Oxaloacetate. Orthophosphate + Oxaloacetate <=> H2O + Phosphoenolpyruvate + CO2 (R00345, EC 4.1.1.31). Catalysed by phosphoenolpyruvate carboxylase: Lupro_10650.
- Oxaloacetate => (S)-Malate. (S)-Malate + NAD+ <=> Oxaloacetate + NADH + H+ (R00342, EC 1.1.1.37). Catalysed by malate dehydrogenase: Lupro_11510.
- Acetate <=> Acetyl phosphate. ATP + Acetate <=> ADP + Acetyl phosphate (R00315, EC 2.7.2.1). Catalysed by acetate kinase: Lupro_01130.
- Acetyl phosphate <=> Acetyl-CoA. Acetyl-CoA + Orthophosphate <=> CoA + Acetyl phosphate (R00230, EC 2.3.1.8). Catalysed by phosphate acetyltransferase: Lupro_01125.
- Acetate <=> Acetyl-CoA. ATP + Acetate + CoA <=> AMP + Diphosphate + Acetyl-CoA (R00235, EC 6.2.1.1). Catalysed by acetyl-CoA synthetase: Lupro_04265.
- L-Tyrosine => Tyramine. L-Tyrosine <=> Tyramine + CO2 (R00736, EC 4.1.1.25). Catalysed by tyrosine decarboxylase / aspartate 1-decarboxylase: Lupro_07405.
- (2R)-3-Sulfolactate => 3-Sulfopyruvate. (2R)-3-Sulfolactate + NAD+ <=> 3-Sulfopyruvate + NADH + H+ (R07136, EC 1.1.1.37). Catalysed by malate dehydrogenase: Lupro_11510.
- D-Fructose 6-phosphate => D-Fructose 1,6-bisphosphate. ATP + D-Fructose 6-phosphate <=> ADP + D-Fructose 1,6-bisphosphate (R00756, EC 2.7.1.11). Catalysed by 6-phosphofructokinase 1: Lupro_12240, Lupro_12660.
- L-Serine => 5,10-Methylenetetrahydromethanopterin. L-Serine + 5,6,7,8-Tetrahydromethanopterin <=> 5,10-Methylenetetrahydromethanopterin + Glycine + H2O (R09099, EC 2.1.2.1). Catalysed by glycine hydroxymethyltransferase: glyA.
- 2-Phospho-D-glycerate <=> 3-Phospho-D-glycerate (R01518, EC 5.4.2.12). Catalysed by 2,3-bisphosphoglycerate-independent phosphoglycerate mutase: Lupro_06875.
- Formate => CO2. Formate + NAD+ <=> H+ + CO2 + NADH (R00519, EC 1.17.1.9). Catalysed by formate dehydrogenase major subunit: Lupro_00305.

## Compounds on the reference map, across all species
CO2; Pyruvate; Acetyl-CoA; Acetate; Oxaloacetate; Glycine; Glyoxylate; Formate; L-Serine; Formaldehyde; Phosphoenolpyruvate; L-Tyrosine; D-Fructose 6-phosphate; Tetrahydrofolate; Glycerone phosphate; D-Glyceraldehyde 3-phosphate; Methanol; 5,10-Methylenetetrahydrofolate; (S)-Malate; Hydroxypyruvate; Glycerone; 3-Phospho-D-glycerate; D-Ribulose 5-phosphate; Methylamine; Acetyl phosphate; D-Xylulose 5-phosphate; CO; D-Glycerate; 2-Oxoadipate; D-Fructose 1,6-bisphosphate; Tyramine; Dimethylamine; Trimethylamine; Sulfoacetaldehyde; 2-Phospho-D-glycerate; Methanofuran; Coenzyme F420; Formylmethanofuran; O-Phospho-L-serine; S-Formylglutathione; N-Methyl-L-glutamate; Reduced coenzyme F420; Trimethylamine N-oxide; 5,6,7,8-Tetrahydromethanopterin; 5-Formyl-5,6,7,8-tetrahydromethanopterin; Methane; 3-Phosphonooxypyruvate; Coenzyme M; 2-(Methylthio)ethanesulfonate; 5,10-Methenyltetrahydromethanopterin; L-Malyl-CoA; 5,10-Methylenetetrahydromethanopterin; 5-Methyl-5,6,7,8-tetrahydromethanopterin; Coenzyme B; 5-Amino-6-(1-D-ribitylamino)uracil; Coenzyme M 7-mercaptoheptanoylthreonine-phosphate heterodisulfide; 3-Sulfopyruvate; D-arabino-Hex-3-ulose 6-phosphate; (2R)-O-Phospho-3-sulfolactate; (2R)-3-Sulfolactate; S-(Hydroxymethyl)glutathione; (R)-(Homo)2-citrate; 2-Oxopimelate; 2-Oxosuberate; 7-Oxoheptanoic acid; 7-Mercaptoheptanoic acid; 7-Mercaptoheptanoylthreonine; (-)-threo-Iso(homo)2-citrate; (R)-(Homo)3-citrate; (-)-threo-Iso(homo)3-citrate; 5-Methyl-H4SPT; Tetrahydrosarcinapterin; Coenzyme F420-3; Coenzyme F420-1; Coenzyme F420-0; 7,8-Didemethyl-8-hydroxy-5-deazariboflavin; (2S)-Lactyl-2-diphospho-5'-guanosine; (2S)-2-Phospholactate; cis-(Homo)2-aconitate; cis-(Homo)3-aconitate; gamma-Glutamyltyramine; (5-Formylfuran-3-yl)methyl phosphate; [5-(Aminomethyl)furan-3-yl]methyl phosphate; [5-(Aminomethyl)furan-3-yl]methyl diphosphate; (4-{4-[2-(gamma-L-Glutamylamino)ethyl]phenoxymethyl}furan-2-yl)methanamine; 5-Amino-5-(4-hydroxybenzyl)-6-(D-ribitylimino)-5,6-dihydrouracil; Dehydro coenzyme F420-0; Enolpyruvoyl-2-diphospho-5'-guanosine

The pathway described above: Methane metabolism - Lutibacter profundi
KEGG pathway lut00680
Class: Metabolism > Energy metabolism

Methane is metabolized principally by methanotrophs and methanogens in the global carbon cycle. Methanotrophs consume methane as the only source of carbon, while methanogens produce methane as a metabolic byproduct. Methylotrophs, which are microorganisms that can obtain energy for growth by oxidizing one-carbon compounds, such as methanol and methane, are situated between methanotrophs and methanogens. Methanogens can obtain energy for growth by converting a limited number of substrates to methane under anaerobic conditions. Three types of methanogenic pathways are known: CO2 to methane, methanol to methane, and acetate to methane. Methanogens use 2-mercaptoethanesulfonate (CoM; coenzyme M) as the terminal methyl carrier in methanogenesis and have four enzymes for CoM biosynthesis. Coenzyme B-Coenzyme M heterodisulfide reductase (Hdr), requiring for the final reaction steps of methanogenic pathway, is divided into two types: cytoplasmic HdrABC in most methanogens and membrane-bound HdrED in Methanosarcina species. In methanotrophs and methyltrophs methane is oxidized to form formaldehyde, which is at the diverging point for further oxidation to CO2 for energy source and assimilation for biosynthesis. There are three pathways that convert formaldehyde to C2 or C3 compounds: serine pathway, ribulose monophosphate pathway, and xylulose monophosphate pathway. The first two pathways are found in prokaryotes and the third is found in yeast. As a special case of methylotrophs, various amines can be used as carbon sources in trimethylamine metabolism.

## Related pathways
- Glycolysis / Gluconeogenesis; Pentose phosphate pathway; Glycine, serine and threonine metabolism; Lysine biosynthesis; Glyoxylate and dicarboxylate metabolism; Other carbon fixation pathways; Riboflavin metabolism; Folate biosynthesis; Nitrogen metabolism; Sulfur metabolism
